Organism: Avicennia marina
Source: MapMan bin assignment (PLAZA 5.0)

Genes assigned to this bin (1):
- MSTRG.15966

MapMan bin: DNA damage response > DNA-protein crosslink (DPC) repair > tyrosyl-DNA phosphodiesterase (TDP1)
Identifier: 14.10.1
Parent bin: DNA damage response > DNA-protein crosslink (DPC) repair
